EMBL GEMs Teredinibacter turnerae T7901: NAD Metabolism
Organism: Teredinibacter turnerae T7901
4 reactions and 3 genes.
The model file names no subsystems; reactions are grouped by the subsystem or pathway that their identifiers have in BiGG, VMH, KEGG or MetaCyc, so a group may be only a fragment of its pathway.

reaction | equation | compartment | EC | gene rule | PMID
NADS2: Nicotinate-mononucleotide adenylyltransferase | ATP + Deamino-NAD+ + L-Glutamine + H2O => AMP + L-Glutamate + H+ + Nicotinamide adenine dinucleotide + Diphosphate | cytosol | 6.3.5.1 | WP_015819697.1 | -
NMNHYD: Nicotinamide ribonucleotide phosphohydrolase | H2O + NMN => Phosphate + N Ribosylnicotinamide C11H15N2O5 | cytosol | 3.1.3.5 | WP_015818477.1 or WP_015819599.1 | -
NICRNS: Nicotinate D-ribonucleotide synthase (ATP) | ATP + Nicotinate D-ribonucleoside => ADP + H+ + Nicotinate D-ribonucleotide | cytosol | 2.7.1.173 | WP_015818477.1 or WP_015819599.1 | -
NT5C: 5'-nucleotidase | H2O + Nicotinate D-ribonucleotide => Phosphate + Nicotinate D-ribonucleoside | cytosol | 3.1.3.5 | - | -